Reactions with no subsystem in Trypanosoma brucei brucei (strain 927/4 GUTat10.1) (part 4 of 4)
Subsystem of Path2Models BMID000000141814, a genome-scale metabolic model of Trypanosoma brucei brucei (strain 927/4 GUTat10.1). It holds 482 reactions and 586 genes.

- polynucleotide + S-adenosyl-L-methionine <=> S-adenosyl-L-homocysteine + tRNA containing 5-methylaminomethyl-2-thiouridylate in the intracellular. 2.1.1.61-RXN, encoded by MetaCyc_TB927_8_1830_MONOMER.
- H(+) + S-adenosyl-L-homocysteine + ubiquinol-8 <=> S-adenosyl-L-methionine + 3-demethylubiquinol-8 in the intracellular. MNXR1632_i (EC 2.1.1.64), encoded by MetaCyc_TB11_01_2280_MONOMER or MetaCyc_TB09_211_1960_MONOMER.
- AH2 + phenylglyoxylate <=> (S)-mandelate + an oxidized electron acceptor in the intracellular. (S)-2-hydroxy-2-phenylacetate:acceptor 2-oxidoreductase (EC 1.1.99.31), no gene assigned. KEGG R03793.
- butanoyl-CoA + an oxidized electron acceptor <=> crotonoyl-CoA(4-) + AH2 in the intracellular. R22-RXN, no gene assigned.
- octan-1-ol + an oxidized electron acceptor <=> AH2 + octanal in the intracellular. MNXR62089_i (EC 1.1.99.-), no gene assigned.
- AH2 + benzoylsuccinyl-CoA <=> 2-carboxymethyl-3-hydroxyphenylpropionyl-CoA + an oxidized electron acceptor in the intracellular. MNXR63676_i, no gene assigned.
- H2O + 2'-deoxyribonucleoside diphosphate + an oxidized electron acceptor <=> AH2 + ribonucleoside diphosphate in the intracellular. MNXR63851_i (EC 1.17.4.-), encoded by MetaCyc_TB11_V4_0007_MONOMER or MetaCyc_TB11_V4_0006_MONOMER or MetaCyc_TB11_V4_0005_MONOMER or MetaCyc_TB11_V4_0004_MONOMER or MetaCyc_TB11_02_5720_MONOMER.
- an oxidized electron acceptor + sn-glycerol 3-phosphate(2-) <=> AH2 + glycerone phosphate in the intracellular. GLYCEROL-3-PHOSPHATE-DEHYDROGENASE-RXN, encoded by MetaCyc_TB11_02_5280_MONOMER or MetaCyc_TB927_1_1130_MONOMER.
- chloroacetaldehyde + AH2 <=> 2-chloroethanol + an oxidized electron acceptor in the intracellular. MNXR62038_i (EC 1.1.99.-), no gene assigned.
- Ubiquinone-8 + sn-glycerol 3-phosphate(2-) <=> ubiquinol-8 + glycerone phosphate in the intracellular. MNXR55516_i (EC 1.1.5.3, 1.1.99.5), encoded by MetaCyc_TB11_02_5280_MONOMER or MetaCyc_TB927_1_1130_MONOMER.
- H2O + ribonucleoside diphosphate <=> H(+) + a nucleoside monophosphate + phosphate in the intracellular. MNXR37219_i (EC 3.6.1.6), encoded by MetaCyc_TB927_7_1930_MONOMER.
- H(+) + a nucleoside monophosphate <=> a nucleoside 3',5'-cyclic phosphate + H2O in the intracellular. 3',5'-Cyclic-nucleotide 5'-nucleotidohydrolase (EC 3.1.4.17), encoded by MetaCyc_TB10_389_0510_MONOMER or MetaCyc_TB927_3_3340_MONOMER or MetaCyc_TB927_3_3070_MONOMER. KEGG R03259.
- thioredoxin + ribonucleoside diphosphate <=> thioredoxin disulfide + H2O + 2'-deoxyribonucleoside diphosphate in the intracellular. 2'-Deoxyribonucleoside diphosphate:oxidized-thioredoxin 2'-oxidoreductase (EC 1.17.4.1), encoded by MetaCyc_TB11_02_5720_MONOMER or MetaCyc_TB11_V4_0004_MONOMER or MetaCyc_TB11_V4_0005_MONOMER or MetaCyc_TB11_V4_0006_MONOMER or MetaCyc_TB11_V4_0007_MONOMER. KEGG R04294.
- thioredoxin disulfide + a protein-L-methionine: <=> thioredoxin + a protein-L-methionine-(S)-S-oxide in the intracellular. PROTEIN-METHIONINE-S-OXIDE-REDUCTASE-RXN, encoded by MetaCyc_TB927_8_550_MONOMER.
- (R)-3-hydroxybutanoyl-CoA(4-) <=> crotonoyl-CoA(4-) + H2O in the intracellular. R9-RXN, encoded by MetaCyc_TB927_3_4850_MONOMER.
- (6S)-5,6,7,8-tetrahydrofolate + N-formylmethionyl-tRNA(fMet) <=> 10-formyltetrahydrofolate(2-) + L-methionyl-tRNA(fMet) in the intracellular. MNXR62026_i (EC 2.1.2.9), encoded by MetaCyc_TB11_01_7110_MONOMER.
- H(+) + a carboxylated-biotinylated [BCCP dimer] + ADP + phosphate <=> ATP + bicarbonate + a biotinylated [BCCP dimer] in the intracellular. MNXR20175_i (EC 6.3.4.14), no gene assigned.
- isocitrate(3-) <=> citrate in the intracellular. citrate hydroxymutase (EC 4.2.1.3), encoded by Tb10_61_2880. KEGG R01324.
- H(+) + 1,5-diazabicyclononane <=> 1-(3-aminopropyl)-pyrrolinium in the intracellular. MNXR63296_i, no gene assigned.
- 1-pyrroline + H2O <=> 4-ammoniobutanal in the intracellular. R07408 (EC 1.4.3.10, 1.5.99.6, 2.6.1.82), no gene assigned. KEGG R07408.
- CoA + N-tetradecanoylglycylpeptide <=> myristoyl-CoA(4-) + glycylpeptide in the intracellular. Tetradecanoyl-CoA:glycylpeptide N-tetradecanoyltransferase (EC 2.3.1.97), encoded by MetaCyc_TB10_61_2550_MONOMER. KEGG R03992.
- (6R)-5,10-methenyltetrahydrofolate + ADP + phosphate <=> (6S)-5-formyltetrahydrofolate(2-) + ATP in the intracellular. MNXR2316_i (EC 6.3.3.2), no gene assigned.
- H2O + (6R)-5,10-methenyltetrahydrofolate <=> H(+) + (6S)-5-formyltetrahydrofolate(2-) in the intracellular. MNXR2272_i, no gene assigned.
- H(+) + phytosphingosine 1-phosphate + ADP <=> ATP + 4-hydroxysphinganine in the intracellular. MNXR55918_i (EC 2.7.1.91), no gene assigned.
- H2O + phytosphingosine 1-phosphate <=> phosphate + 4-hydroxysphinganine in the intracellular. MNXR55905_i, no gene assigned.
- 3 H(+) + N-acyl-4-hydroxysphinganine <=> aldehyde + 4-hydroxysphinganine in the intracellular. MNXR38035_i, no gene assigned.
- H2O + glycerol 1-phosphodiester <=> H(+) + sn-glycerol 3-phosphate(2-) + a primary alcohol in the intracellular. Glycerophosphodiester glycerophosphohydrolase (EC 3.1.4.46), encoded by MetaCyc_TB11_01_0580_MONOMER. KEGG R00857.
- a primary alcohol + phosphate <=> phosphate monoester (0) + H2O in the intracellular. phosphate-monoester phosphohydrolase (EC 3.1.3.1, 3.1.3.2), encoded by MetaCyc_TB927_5_610_MONOMER or MetaCyc_TB927_5_630_MONOMER or MetaCyc_TB10_6K15_3720_MONOMER. KEGG R00626.
- H(+) + an inositol phosphate + mannosyl-inositol-phosphorylceramide <=> mannosyl-diinositol-phosphorylceramide + H2O in the intracellular. MNXR24609_i (EC 2.4.1.-), no gene assigned.
- [PYRUVATE DEHYDROGENASE (LIPOAMIDE)] + ATP <=> [PYRUVATE DEHYDROGENASE (LIPOAMIDE)] PHOSPHATE + ADP in the intracellular. 2.7.1.99-RXN, encoded by MetaCyc_TB11_02_2390_MONOMER.
- H2O + phenol-phosphate <=> phenol + phosphate in the intracellular. MNXR62068_i, no gene assigned.
- a cis-Δ3-decenoyl-[acp] <=> a trans-Δ2-decenoyl-[acp] in the intracellular. MNXR20037_i (EC 5.3.3.14), no gene assigned.
- an (R)-3-hydroxydecanoyl-[acp] <=> a trans-Δ2-decenoyl-[acp] + H2O in the intracellular. FABAUNSATDEHYDR-RXN, no gene assigned.
- a protein with correct disulfide bonds <=> a protein with incorrect disulfide bonds in the intracellular. MNXR20038_i (EC 5.3.4.1), encoded by MetaCyc_TB10_6K15_2290_MONOMER or MetaCyc_TB927_7_1300_MONOMER or MetaCyc_TB927_7_5790_MONOMER.
- H(+) + queuine + a guanine34 in tRNA <=> guanine + queuosine at position 34 of a tRNA in the intracellular. MNXR62085_i (EC 2.4.2.29), encoded by MetaCyc_TB927_6_3130_MONOMER or MetaCyc_TB927_5_3520_MONOMER.
- ATP + UMP(2-) <=> H(+) + ADP + UDP in the intracellular. UMPKI-RXN, no gene assigned.
- H(+) + 2,4-dinitrophenyl-S-glutathione + Cl(-) <=> 1-chloro-2,4-dinitrobenzene + glutathione in the intracellular. MNXR61974_i (EC 2.5.1.18), encoded by MetaCyc_TB927_7_3500_MONOMER.
- glutathione + RX <=> HX + a glutathione-toxin conjugate in the intracellular. MNXR20437_i (EC 2.5.1.18), encoded by MetaCyc_TB927_7_3500_MONOMER.
- H2O + A 3'-phosphopolynucleotide <=> phosphate + polynucleotide in the intracellular. Polynucleotide 3'-phosphohydrolase (EC 3.1.3.32), encoded by MetaCyc_TB927_6_1580_MONOMER. KEGG R02248.
- polynucleotide <=> tRNA containing 5,6-dihydrouridine in the intracellular. MNXR63853_i, encoded by MetaCyc_TB10_70_2330_MONOMER or MetaCyc_TB927_8_7570_MONOMER or MetaCyc_TB927_7_6450_MONOMER or MetaCyc_TB927_4_3110_MONOMER.
- GDP-4-dehydro-6-deoxy-alpha-D-mannose(2-) <=> GDP-4-dehydro-6-L-deoxygalactose in the intracellular. MNXR17109_i (EC 5.-.-.-), no gene assigned.
- H(+) + ADP + D-ribose 5-phosphate <=> aldehydo-D-ribose + ATP in the intracellular. MNXR62118_i (EC 2.7.1.15), encoded by MetaCyc_TB11_03_0090_MONOMER.
- beta-D-ribose <=> aldehydo-D-ribose in the intracellular. MNXR24255_i, no gene assigned.
- H2O + purine ribonucleoside <=> aldehydo-D-ribose + purine nucleobase in the intracellular. MNXR37246_i (EC 3.2.2.1), encoded by MetaCyc_TB927_7_4570_MONOMER or MetaCyc_TB927_3_2960_MONOMER.
- H2O + uridine <=> uracil + aldehydo-D-ribose in the intracellular. MNXR6175_i (EC 3.2.2.3), encoded by MetaCyc_TB10_61_2910_MONOMER.
- D-ribose 5-phosphate + uracil <=> H2O + pseudouridine 5'-phosphate(2-) in the intracellular. PSEUDOURIDYLATE-SYNTHASE-RXN, encoded by MetaCyc_TB09_160_2000_MONOMER or MetaCyc_TB11_01_1080_MONOMER or MetaCyc_TB11_01_8410_MONOMER or MetaCyc_TB10_70_0780_MONOMER or MetaCyc_TB09_160_5220_MONOMER or MetaCyc_TB927_7_1510_MONOMER or MetaCyc_TB927_6_2970_MONOMER.
- beta-lactam + H2O <=> a substituted β-amino acid in the intracellular. beta-Lactamhydrolase (EC 3.5.2.6), encoded by MetaCyc_TB927_8_2650_MONOMER. KEGG R03743.
- H2O + a nucleoside 2',3'-cyclic phosphate <=> H(+) + nucleoside 2'-phosphate in the intracellular. Nucleoside-2',3'-cyclic-phosphate 2'-nucleotidohydrolase (EC 3.1.4.37), encoded by MetaCyc_TB09_160_5030_MONOMER. KEGG R03422.
- (S)-4-hydroxymandelate <=> (R)-4-hydroxymandelate in the intracellular. (S)-4-Hydroxymandelate racemase (EC 5.1.2.2), no gene assigned. KEGG R04161.
- D-arabinose 5-phosphate <=> D-ribulose 5-phosphate(2-) in the intracellular. D-arabinose-5-phosphate aldose-ketose-isomerase (EC 5.3.1.13), no gene assigned. KEGG R01530.
- H(+) + D-hexose 6-phosphate + ADP <=> D-hexose + ATP in the intracellular. ATP:D-hexose 6-phosphotransferase (EC 2.7.1.1), encoded by MetaCyc_TB10_70_5820_MONOMER or MetaCyc_TB10_70_5800_MONOMER. KEGG R02848.
- cyclohexa-1,5-diene-1-carbonyl-CoA(4-) + H2O <=> 6-hydroxycyclohex-1-ene-1-carbonyl-CoA(4-) in the intracellular. DCHTHAUERA-RXN, no gene assigned.
- a tRNA pseudouridine38-40 <=> a tRNA uridine38-40 in the intracellular. MNXR48354_i (EC 5.4.99.12), encoded by MetaCyc_TB10_61_0690_MONOMER.
- H2O + 3-cyanopyridine <=> E-pyridine-3-aldoxime in the intracellular. MNXR20723_i (EC 4.2.1.-), no gene assigned.
- H2O + 3-cyanopyridine <=> nicotinamide in the intracellular. MNXR11688_i (EC 4.2.1.84), no gene assigned.
- H(+) + ADP + alpha-D-ribose 1,5-bisphosphate <=> alpha-D-ribose 1-phosphate(2-) + ATP in the intracellular. MNXR55873_i, no gene assigned.
- beta-D-glucose + ATP <=> beta-D-glucose 6-phosphate(2-) + ADP in the intracellular. R81-RXN, encoded by MetaCyc_TB10_70_5820_MONOMER or MetaCyc_TB10_70_5800_MONOMER.
- H(+) + alpha-D-galactose 1-phosphate(2-) + ADP <=> ATP + alpha-D-galactose in the intracellular. MNXR20373_i (EC 2.7.1.6), no gene assigned.
- beta-D-galactose <=> alpha-D-galactose in the intracellular. MNXR8754_i (EC 5.1.3.3, 5.1.3.-), no gene assigned.
- H2O + an (S)-2-haloacid <=> (R)-2-hydroxyacid + halide in the intracellular. MNXR61477_i (EC 3.8.1.10, 3.8.1.2), encoded by MetaCyc_TB11_01_0120_MONOMER or MetaCyc_TB11_02_5270_MONOMER.
- GMP(3-) + N(alpha)-acetyl-L-lysine methyl ester <=> N(epsilon)-(5'-guanylyl)-N(alpha)-acetyl-L-lysine methyl ester + H2O in the intracellular. MNXR63869_i (EC 3.9.1.-), encoded by MetaCyc_TB927_7_4480_MONOMER.
- H2O + c-di-GMP(2-) <=> H(+) + pGpG(3-) in the intracellular. cyclic bis(3->5')diguanylate 3-guanylylhydrolase (EC 3.1.4.52), encoded by MetaCyc_TB09_160_3590_MONOMER or MetaCyc_TB09_160_3630_MONOMER. KEGG R08991.
- H2O + ATP <=> phosphate + ADP in the intracellular. H+-TRANSPORTING-ATPASE-RXN, encoded by MetaCyc_TB10_61_2840_MONOMER.
- beta-D-ribopyranose <=> beta-D-ribose in the intracellular. D-ribose pyranase (EC 5.-.-.-, 5.4.99.-, 5.5.1.n1), no gene assigned. KEGG R08247.
- cyclobutadipyrimidine <=> DNA-Adjacent-Pyrimidines in the intracellular. MNXR61929_i (EC 4.1.99.3), encoded by MetaCyc_TB11_01_4170_MONOMER or MetaCyc_TB10_26_0940_MONOMER.
- H2O + 1D-myo-inositol 2-acetamido-2-deoxy-alpha-D-glucopyranoside 3-phosphate(2-) <=> 1D-myo-inositol 2-acetamido-2-deoxy-alpha-D-glucopyranoside + phosphate in the intracellular. MNXR21171_i (EC 3.1.3.25), no gene assigned.
- a peptidoglycan dimer (meso-diaminopimelate containing) + 2 H2O <=> a peptidoglycan with D,D cross-links (meso-diaminopimelate containing) + 2 D-alanine zwitterion + Undecaprenyl diphosphate in the intracellular. MNXR62348_i (EC 3.4.16.4), no gene assigned.
- undecaprenyldiphosphonato-N-acetyl-(N-acetylglucosaminyl)muramoyl-L-alanyl-gamma-D-glutamyl-L-lysyl-D-alanyl-D-alanine + peptidoglycan <=> peptidoglycan + Undecaprenyl diphosphate in the intracellular. MNXR61525_i (EC 2.4.1.129), no gene assigned.
- H(+) + a peptidoglycan dimer (meso-diaminopimelate containing) + Undecaprenyl diphosphate <=> 2 N-acetylmuramoyl-L-alanyl-D-glutamyl-meso-2,6-diaminopimelyl-D-alanyl-D-alanine-diphosphoundecaprenyl-N-acetylglucosamine in the intracellular. MNXR63920_i (EC 2.4.1.129), no gene assigned.
- 2-Amino-4-oxo-4-alpha-hydroxy-6-(erythro-1',2',3'-Tri- hydroxypropyl)-5,6,7,8-tetrahydroxypterin <=> H2O + 2-Amino-4-oxo-6-(1',2',3'-trihydroxypropyl)-diquinoid-7,8-dihydroxypterin in the intracellular. 4.2.1.96-RXN, encoded by MetaCyc_TB11_02_4890_MONOMER.
- a 3'-terminal unsaturated sugar + a 5'-phosphopolynucleotide <=> a DNA containing abasic site in the intracellular. MNXR20028_i (EC 4.2.99.18), encoded by MetaCyc_TB11_01_2410_MONOMER or MetaCyc_TB11_01_3910_MONOMER or MetaCyc_TB927_8_5510_MONOMER.
- peptidylproline (ω = 180) <=> peptidylproline (ω = 0) in the intracellular. MNXR49336_i (EC 5.2.1.8), encoded by MetaCyc_TB10_61_0180_MONOMER or MetaCyc_TB10_61_0740_MONOMER or MetaCyc_TB10_61_0760_MONOMER or MetaCyc_TB10_70_2600_MONOMER or MetaCyc_TB11_03_0250_MONOMER or MetaCyc_TB11_01_1215_MONOMER or MetaCyc_TB10_389_0240_MONOMER or MetaCyc_TB09_160_2070_MONOMER or MetaCyc_TB09_211_1350_MONOMER or MetaCyc_TB09_211_2850_MONOMER or MetaCyc_TB09_211_4880_MONOMER or MetaCyc_TB927_8_690_MONOMER or MetaCyc_TB927_8_2000_MONOMER or MetaCyc_TB927_8_2090_MONOMER or MetaCyc_TB927_8_5230_MONOMER or MetaCyc_TB927_8_6910_MONOMER or MetaCyc_TB927_7_280_MONOMER or MetaCyc_TB927_7_2480_MONOMER or MetaCyc_TB927_7_3420_MONOMER or MetaCyc_TB927_7_3430_MONOMER or MetaCyc_TB927_7_4770_MONOMER or MetaCyc_TB927_6_1320_MONOMER or MetaCyc_TB927_6_1340_MONOMER or MetaCyc_TB927_6_1360_MONOMER or MetaCyc_TB927_6_1380_MONOMER or MetaCyc_TB927_6_1400_MONOMER or MetaCyc_TB927_5_1370_MONOMER or MetaCyc_TB927_3_3100_MONOMER or MetaCyc_TB927_2_1560_MONOMER or MetaCyc_TB927_2_1680_MONOMER.
- 2 H2O + 2 a phenoxyl radical of a phenolic donor <=> a phenolic donor + hydrogen peroxide in the intracellular. MNXR20621_i (EC 1.11.1.7), encoded by MetaCyc_TB09_160_4250_MONOMER or MetaCyc_TB09_160_4280_MONOMER or MetaCyc_TB927_8_1990_MONOMER.
- H2O + (2S,3R)-2-azaniumyl-3-hydroxyoctadecyl phosphate <=> phosphate + sphinganine in the intracellular. MNXR61931_i (EC 3.1.3.-), no gene assigned.
- 2 H(+) + GMP(3-) + L-galactopyranose + phosphate <=> GDP-beta-L-galactose + 2 H2O in the intracellular. MNXR63195_i, no gene assigned.
- H2O + N-acyl-4-hydroxysphinganine <=> an α hydroxyphytoceramide in the intracellular. MNXR64096_i, no gene assigned.
- H(+) + a glycoprotein with the oligosaccharide chain attached by N-glycosyl linkage to protein L-asparagine + dolichyl diphosphate <=> a [protein]-L-asparagine + dolichyl diphosphooligosaccharide in the intracellular. MNXR61522_i (EC 2.4.1.119), encoded by MetaCyc_TB927_5_910_MONOMER or MetaCyc_TB927_5_890_MONOMER or MetaCyc_TB927_5_900_MONOMER.
- myosin-heavy chain: + ATP <=> myosin-heavy chain-phosphate: + ADP in the intracellular. MYOSIN-HEAVY-CHAIN-KINASE-RXN, encoded by MetaCyc_TB927_8_7450_MONOMER or MetaCyc_TB927_4_4970_MONOMER.
- α-tubulin + ADP + phosphate <=> detyrosinated α-tubulin + ATP + L-tyrosine zwitterion in the intracellular. alpha-tubulin:L-tyrosine ligase (ADP-forming) (EC 6.3.2.25), encoded by MetaCyc_TB11_02_4640_MONOMER or MetaCyc_TB927_6_3570_MONOMER or MetaCyc_TB09_211_1170_MONOMER or MetaCyc_TB10_61_3050_MONOMER or MetaCyc_TB927_5_3860_MONOMER or MetaCyc_TB927_2_5250_MONOMER or MetaCyc_TB927_1_1550_MONOMER. KEGG R04730.
- H2O + a protein-L-tyrosine phosphate <=> a [protein]-L-tyrosine + phosphate in the intracellular. MNXR20666_i (EC 3.1.3.48), encoded by MetaCyc_TB09_211_0210_MONOMER or MetaCyc_TB09_V1_0350_MONOMER or MetaCyc_TB11_03_0500_MONOMER or MetaCyc_TB11_01_4270_MONOMER or MetaCyc_TB10_406_0290_MONOMER or MetaCyc_TB927_8_5780_MONOMER or MetaCyc_TB10_70_0070_MONOMER or MetaCyc_TB10_406_0240_MONOMER or MetaCyc_TB927_6_870_MONOMER or MetaCyc_TB927_5_3620_MONOMER or MetaCyc_TB927_4_2460_MONOMER.
- trans-delta2-decenoyl-ACP: <=> cis-delta3-decenoyl-ACP: in the intracellular. TRANS-2-DECENOYL-ACP-ISOM-RXN, no gene assigned.
- H2O + a trans hexadecenoyl-[acp] <=> an (R)-3-hydroxypalmitoyl-[acp] in the intracellular. MNXR20008_i (EC 4.2.1.59), encoded by MetaCyc_TB927_8_1440_MONOMER.
- glycine + L-tyrosine zwitterion + L-aspartate(1-) + L-lysinium(1+) + L-threonine zwitterion + L-isoleucine zwitterion + L-leucine zwitterion + L-valine zwitterion + L-argininium(1+) + L-asparagine zwitterion + glutamate(1-) + L-glutamine zwitterion + L-proline + L-histidine zwitterion + L-alanine zwitterion + L-serine + L-cysteine zwitterion + L-methionine zwitterion + L-phenylalanine + L-tryptophan zwitterion + AMP + GMP(3-) + CMP + UMP(2-) + dAMP + dGMP(2-) + dCMP(2-) + dTMP + glycogen + ATP => ADP + phosphate + biomass in the biomass. BIOMASS_REACTION, no gene assigned.
- H2O + alpha-maltose <=> 2 alpha-D-glucose in the intracellular. MNXR14493_i (EC 3.2.1.107, 3.2.1.20, 3.2.1.22, 3.2.1.48, 3.2.1.84), encoded by MetaCyc_TB10_05_0080_MONOMER.
- H2O + alpha-D-glucose <=> alpha-D-glucose + alpha-D-glucose in the intracellular. MNXR62020_i (EC 3.2.1.20), encoded by MetaCyc_TB10_05_0080_MONOMER.
- alpha-D-glucose <=> starch in the intracellular. MNXR63373_i (EC 2.4.1.18), no gene assigned.
- starch + H2O <=> a large-branched glucan in the intracellular. MNXR22478_i (EC 3.2.1.1), no gene assigned.
- a large-branched glucan + H2O <=> a long-linear glucan in the intracellular. MNXR22479_i (EC 3.2.1.41), no gene assigned.
- H2O + a long-linear glucan <=> a short glucan in the intracellular. MNXR22480_i (EC 3.2.1.1), no gene assigned.
- a long-linear glucan + alpha-D-glucose <=> a short glucan in the intracellular. MNXR22483_i (EC 2.4.1.25), no gene assigned.
- a long-linear glucan + phosphate <=> a long-linear glucan + alpha-D-glucose 1-phosphate(2-) in the intracellular. MNXR37629_i (EC 2.4.1.1), no gene assigned.
- alpha-D-glucose <=> glycogen in the intracellular. MNXR61970_i (EC 2.4.1.18), no gene assigned.
- ADP + alpha-D-glucose <=> ADP-D-glucose + alpha-D-glucose in the intracellular. MNXR61972_i (EC 2.4.1.21), encoded by MetaCyc_TB927_7_2420_MONOMER.
- H2O + alpha-D-glucose <=> alpha-maltose + alpha-D-glucose in the intracellular. MNXR63193_i (EC 3.2.1.2), no gene assigned.
- H2O + long chain polyphosphate <=> long chain polyphosphate + phosphate in the intracellular. MNXR20341_i (EC 3.6.1.11), encoded by MetaCyc_TB09_160_1950_MONOMER.
- ATP + protein polypeptide chain <=> a phosphoprotein + ADP in the intracellular. ATP:protein phosphotransferase (EC 2.7.1.13, 2.7.11.1, 2.7.11.10, 2.7.11.11, 2.7.11.12, 2.7.11.13, 2.7.11.17, 2.7.11.21, 2.7.11.22, 2.7.11.24, 2.7.11.25, 2.7.11.30, 2.7.11.8, 2.7.11.9, 2.7.12.1, 2.7.12.2), encoded by MetaCyc_TB927_5_800_MONOMER or MetaCyc_TB11_01_8085_MONOMER or MetaCyc_TB09_211_4890_MONOMER or MetaCyc_TB927_5_790_MONOMER or MetaCyc_TB927_3_1630_MONOMER or MetaCyc_TB11_01_5880_MONOMER or MetaCyc_TB11_01_5650_MONOMER or MetaCyc_TB11_01_4250_MONOMER or MetaCyc_TB11_01_4230_MONOMER or MetaCyc_TB11_01_4130_MONOMER or MetaCyc_TB11_01_0930_MONOMER or MetaCyc_TB11_01_0330_MONOMER or MetaCyc_TB11_01_0380_MONOMER or MetaCyc_TB11_01_0400_MONOMER or MetaCyc_TB11_02_5050_MONOMER or MetaCyc_TB11_02_4860_MONOMER or MetaCyc_TB11_02_4530_MONOMER or MetaCyc_TB11_02_3640_MONOMER or MetaCyc_TB11_02_3010_MONOMER or MetaCyc_TB11_02_2210_MONOMER or MetaCyc_TB11_46_0003_MONOMER or MetaCyc_TB11_03_0290_MONOMER or MetaCyc_TB11_03_0340_MONOMER or MetaCyc_TB10_61_0100_MONOMER or MetaCyc_TB10_61_0410_MONOMER or MetaCyc_TB10_61_1180_MONOMER or MetaCyc_TB10_61_1520_MONOMER or MetaCyc_TB10_61_1900_MONOMER or MetaCyc_TB10_05_0200_MONOMER or MetaCyc_TB10_329_0030_MONOMER or MetaCyc_TB10_406_0580_MONOMER or MetaCyc_TB10_70_3410_MONOMER or MetaCyc_TB10_70_4100_MONOMER or MetaCyc_TB10_70_4250_MONOMER or MetaCyc_TB10_70_5760_MONOMER or MetaCyc_TB10_70_6550_MONOMER or MetaCyc_TB10_100_0230_MONOMER or MetaCyc_TB09_211_3410_MONOMER or MetaCyc_TB09_211_2410_MONOMER or MetaCyc_TB09_211_2360_MONOMER or MetaCyc_TB09_211_2260_MONOMER or MetaCyc_TB09_211_1570_MONOMER or MetaCyc_TB09_211_0960_MONOMER or MetaCyc_TB09_160_4770_MONOMER or MetaCyc_TB09_160_3480_MONOMER or MetaCyc_TB09_160_1780_MONOMER or MetaCyc_TB09_160_0990_MONOMER or MetaCyc_TB09_160_0930_MONOMER or MetaCyc_TB09_160_0570_MONOMER or MetaCyc_TB09_160_0500_MONOMER or MetaCyc_TB09_160_0450_MONOMER or MetaCyc_TB927_8_7220_MONOMER or MetaCyc_TB927_8_6810_MONOMER or MetaCyc_TB927_8_6490_MONOMER or MetaCyc_TB927_8_5950_MONOMER or MetaCyc_TB927_8_5730_MONOMER or MetaCyc_TB927_8_5500_MONOMER or MetaCyc_TB927_8_4260_MONOMER or MetaCyc_TB927_8_1780_MONOMER or MetaCyc_TB927_8_1100_MONOMER or MetaCyc_TB927_8_870_MONOMER or MetaCyc_TB927_7_6680_MONOMER or MetaCyc_TB927_7_6220_MONOMER or MetaCyc_TB927_7_5220_MONOMER or MetaCyc_TB927_7_3880_MONOMER or MetaCyc_TB927_7_3650_MONOMER or MetaCyc_TB927_7_3210_MONOMER or MetaCyc_TB927_7_2750_MONOMER or MetaCyc_TB927_7_1900_MONOMER or MetaCyc_TB927_7_960_MONOMER or MetaCyc_TB927_6_4970_MONOMER or MetaCyc_TB927_6_4220_MONOMER or MetaCyc_TB927_6_3430_MONOMER or MetaCyc_TB927_6_3110_MONOMER or MetaCyc_TB927_6_2980_MONOMER or MetaCyc_TB927_6_2250_MONOMER or MetaCyc_TB927_6_2030_MONOMER or MetaCyc_TB927_6_1780_MONOMER or MetaCyc_TB927_5_4430_MONOMER or MetaCyc_TB927_5_3320_MONOMER or MetaCyc_TB927_5_3160_MONOMER or MetaCyc_TB927_5_3150_MONOMER or MetaCyc_TB927_5_2820_MONOMER or MetaCyc_TB927_5_1650_MONOMER or MetaCyc_TB927_4_5180_MONOMER or MetaCyc_TB927_4_3770_MONOMER or MetaCyc_TB927_4_2500_MONOMER or MetaCyc_TB927_4_1700_MONOMER or MetaCyc_TB927_3_5650_MONOMER or MetaCyc_TB927_3_4860_MONOMER or MetaCyc_TB927_3_4560_MONOMER or MetaCyc_TB927_3_3920_MONOMER or MetaCyc_TB927_3_2690_MONOMER or MetaCyc_TB927_3_2440_MONOMER or MetaCyc_TB927_3_2060_MONOMER or MetaCyc_TB927_3_1610_MONOMER or MetaCyc_TB927_3_1570_MONOMER or MetaCyc_TB927_3_690_MONOMER or MetaCyc_TB927_2_5230_MONOMER or MetaCyc_TB927_2_4510_MONOMER or MetaCyc_TB927_2_4200_MONOMER or MetaCyc_TB927_2_2720_MONOMER or MetaCyc_TB927_2_2120_MONOMER or MetaCyc_TB927_2_1820_MONOMER or MetaCyc_TB927_1_1530_MONOMER or MetaCyc_TB11_01_6650_MONOMER or MetaCyc_TB10_70_7860_MONOMER or MetaCyc_TB10_70_7040_MONOMER or MetaCyc_TB10_70_2210_MONOMER or MetaCyc_TB10_70_0970_MONOMER or MetaCyc_TB10_70_0960_MONOMER or MetaCyc_TB10_389_0490_MONOMER or MetaCyc_TB10_61_3140_MONOMER or MetaCyc_TB10_61_2330_MONOMER or MetaCyc_TB09_211_3820_MONOMER or MetaCyc_TB927_8_1670_MONOMER or MetaCyc_TB927_8_5390_MONOMER or MetaCyc_TB927_8_6930_MONOMER or MetaCyc_TB927_8_7110_MONOMER or MetaCyc_TB927_7_2420_MONOMER or MetaCyc_TB927_7_3580_MONOMER or MetaCyc_TB927_7_5770_MONOMER or MetaCyc_TB927_6_2450_MONOMER or MetaCyc_TB927_4_3420_MONOMER or MetaCyc_TB927_4_4590_MONOMER or MetaCyc_TB927_4_5310_MONOMER or MetaCyc_TB927_4_5390_MONOMER or MetaCyc_TB927_3_3080_MONOMER or MetaCyc_TB927_3_3190_MONOMER or MetaCyc_TB927_3_3290_MONOMER or MetaCyc_TB927_2_2430_MONOMER or MetaCyc_TB927_1_3130_MONOMER. KEGG R00162.
- H2O + a phosphoprotein <=> protein polypeptide chain + phosphate in the intracellular. Phosphoprotein phosphohydrolase (EC 3.1.3.16), encoded by MetaCyc_TB11_02_2630_MONOMER or MetaCyc_TB927_4_3610_MONOMER or MetaCyc_TB927_1_1380_MONOMER or MetaCyc_TB927_4_4330_MONOMER or MetaCyc_TB927_6_4630_MONOMER or MetaCyc_TB927_6_640_MONOMER or MetaCyc_TB927_6_750_MONOMER or MetaCyc_TB927_1_4050_MONOMER or MetaCyc_TB10_6K15_3560_MONOMER or MetaCyc_TB11_01_4701_MONOMER or MetaCyc_TB10_70_6300_MONOMER or MetaCyc_TB11_55_0002_MONOMER or MetaCyc_TB927_8_1710_MONOMER or MetaCyc_TB927_5_590_MONOMER or MetaCyc_TB927_4_3680_MONOMER or MetaCyc_TB927_3_2150_MONOMER or MetaCyc_TB11_03_0390_MONOMER or MetaCyc_TB11_01_0450_MONOMER or MetaCyc_TB11_01_3770_MONOMER or MetaCyc_TB11_01_4320_MONOMER or MetaCyc_TB11_01_6540_MONOMER or MetaCyc_TB11_01_8740_MONOMER or MetaCyc_TB10_70_2270_MONOMER or MetaCyc_TB10_70_1410_MONOMER or MetaCyc_TB10_70_0350_MONOMER or MetaCyc_TB10_70_0250_MONOMER or MetaCyc_TB10_05_0110_MONOMER or MetaCyc_TB09_160_0480_MONOMER or MetaCyc_TB927_8_7390_MONOMER or MetaCyc_TB927_7_4020_MONOMER or MetaCyc_TB927_6_1800_MONOMER or MetaCyc_TB927_5_1660_MONOMER or MetaCyc_TB927_5_4380_MONOMER or MetaCyc_TB927_4_1870_MONOMER or MetaCyc_TB927_4_2110_MONOMER or MetaCyc_TB927_4_3560_MONOMER or MetaCyc_TB927_4_3620_MONOMER or MetaCyc_TB927_4_3630_MONOMER or MetaCyc_TB927_4_3640_MONOMER or MetaCyc_TB927_4_4510_MONOMER or MetaCyc_TB927_4_5030_MONOMER or MetaCyc_TB927_3_1240_MONOMER or MetaCyc_TB927_2_5050_MONOMER. KEGG R00164.